One subsystem of Lelliottia_amnigena_S4_bc4_testmultiplegenomes (TheMEMOLab/SalmonMicrobialGenomeAtlas_SMGA), a genome-scale metabolic model of Lelliottia amnigena: 4 reactions and 4 genes.

reaction | equation | compartment | EC | gene rule | PMID
Dimethylallyltranstransferase | Dimethylallyl diphosphate + Isopentenyl diphosphate → Geranyl diphosphate + Diphosphate | cytosol | 2.5.1.1 | Lelliottia_amnigena_S4_bc4__testmultiplegenomes.RAST.CDS.3314 | -
Geranyltranstransferase | Geranyl diphosphate + Isopentenyl diphosphate → Farnesyl diphosphate + Diphosphate | cytosol | 2.5.1.10 | Lelliottia_amnigena_S4_bc4__testmultiplegenomes.RAST.CDS.3314 | -
Farnesyltranstransferase (Trans, Trans, Cis-Geranylgeranyl Diphosphate-Generating) | Farnesyl diphosphate + Isopentenyl diphosphate → Diphosphate + trans,trans,cis-Geranylgeranyl diphosphate | cytosol | 2.5.1.- | Lelliottia_amnigena_S4_bc4__testmultiplegenomes.RAST.CDS.3183 | -
Octaprenyl pyrophosphate synthase | Farnesyl diphosphate + 5 Isopentenyl diphosphate → all-trans-Octaprenyl diphosphate + 5 Diphosphate | cytosol | 2.5.1.90 | Lelliottia_amnigena_S4_bc4__testmultiplegenomes.RAST.CDS.1798 or Lelliottia_amnigena_S4_bc4__testmultiplegenomes.RAST.CDS.1799 | -

Genes: Lelliottia_amnigena_S4_bc4__testmultiplegenomes.RAST.CDS.3314, Lelliottia_amnigena_S4_bc4__testmultiplegenomes.RAST.CDS.3183, Lelliottia_amnigena_S4_bc4__testmultiplegenomes.RAST.CDS.1798, Lelliottia_amnigena_S4_bc4__testmultiplegenomes.RAST.CDS.1799

Subsystem: Cholesterol metabolism